Organism: Rattus norvegicus
Category: Disease

## Summary
Medium-chain acyl-CoA dehydrogenase (MCAD) deficiency is a condition that prevents the body from converting certain fats to energy, particularly during periods without food (fasting). Signs and symptoms of MCAD deficiency typically appear during infancy or early childhood and can include vomiting, lack of energy (lethargy), and low blood sugar (hypoglycemia). In rare cases, symptoms of this disorder first appear during adulthood. People with MCAD deficiency are at risk for serious complications such as seizures, breathing difficulties, liver problems, brain damage, coma, and sudden death.Problems related to MCAD deficiency can be triggered by periods of fasting or by illnesses such as viral infections. This disorder is sometimes mistaken for Reye syndrome, a severe disorder that may develop in children while they appear to be recovering from viral infections such as chicken pox or flu. Most cases of Reye syndrome are associated with the use of aspirin during these viral infections.

## Reactions
1. Octanoyl-CoA + electron-transfer flavoprotein => Reduced electron-transfer flavoprotein + (2E)-Octenoyl-CoA; catalysed by Medium-chain specific acyl-CoA dehydrogenase, mitochondrial (Acadm), Long-chain specific acyl-CoA dehydrogenase, mitochondrial (Acadl); EC 1.3.8.8; in Mitochondrial Matrix
2. electron-transfer flavoprotein + Decanoyl-CoA => (2E)-Decenoyl-CoA + Reduced electron-transfer flavoprotein; catalysed by Long-chain specific acyl-CoA dehydrogenase, mitochondrial (Acadl), Medium-chain specific acyl-CoA dehydrogenase, mitochondrial (Acadm); EC 1.3.8.8; in Mitochondrial Matrix
3. 3-Hydroxydodecanoyl-CoA => Water + (2E)-Tetradecenoyl-CoA; catalysed by Enoyl-CoA hydratase, mitochondrial (Echs1); EC 4.2.1.17; in Mitochondrial Matrix
4. Lauroyl-CoA + electron-transfer flavoprotein => Reduced electron-transfer flavoprotein + (2E)-Tetradecenoyl-CoA; catalysed by Long-chain specific acyl-CoA dehydrogenase, mitochondrial (Acadl), Medium-chain specific acyl-CoA dehydrogenase, mitochondrial (Acadm); EC 1.3.8.8; in Mitochondrial Matrix
5. Tetradecanoyl-CoA + electron-transfer flavoprotein => Reduced electron-transfer flavoprotein + (2E)-Tetradecenoyl-CoA; catalysed by Medium-chain specific acyl-CoA dehydrogenase, mitochondrial (Acadm), Long-chain specific acyl-CoA dehydrogenase, mitochondrial (Acadl); EC 1.3.8.8; in Mitochondrial Matrix
6. 3-Hydroxybutyryl-CoA + NAD <=> Acetoacetyl-CoA + NADH + Hydrogen Ion; catalysed by Trifunctional enzyme, mitochondrial (Hadha, Hadhb); in Mitochondrial Matrix
7. Glutaryl-CoA => Crotonoyl-CoA + Carbon dioxide; catalysed by Glutaryl-CoA dehydrogenase, mitochondrial (Acads); EC 1.3.8.6; in Mitochondrial Matrix
8. 2 Acetyl-CoA <=> Acetoacetyl-CoA + Coenzyme A; catalysed by Acetyl-CoA acetyltransferase, mitochondrial (Acat1); EC 2.3.1.9; in Mitochondrial Matrix
9. 3-Hydroxybutyryl-CoA <=> Crotonoyl-CoA + Water; catalysed by Enoyl-CoA hydratase, mitochondrial (Echs1); EC 4.2.1.17; in Mitochondrial Matrix
10. electron-transfer flavoprotein + Butyryl-CoA <=> Crotonoyl-CoA + Reduced electron-transfer flavoprotein; catalysed by Medium-chain specific acyl-CoA dehydrogenase, mitochondrial (Acadm), Long-chain specific acyl-CoA dehydrogenase, mitochondrial (Acadl), Short/branched chain specific acyl-CoA dehydrogenase, mitochondrial (Acadsb); EC 1.3.8.8; in Mitochondrial Matrix
11. Acetyl-CoA + Butyryl-CoA => 3-Oxohexanoyl-CoA + Coenzyme A; catalysed by Acetyl-CoA acyltransferase (Acaa2); EC 2.3.1.16; in Mitochondrial Matrix
12. 3-Hydroxyhexanoyl-CoA + NAD <=> 3-Oxohexanoyl-CoA + NADH + Hydrogen Ion; catalysed by Trifunctional enzyme, mitochondrial (Hadha, Hadhb); in Mitochondrial Matrix
13. 3-Hydroxyhexanoyl-CoA <=> Water + (2E)-Hexenoyl-CoA; catalysed by Enoyl-CoA hydratase, mitochondrial (Echs1); EC 4.2.1.17; in Mitochondrial Matrix
14. Hexanoyl-CoA + electron-transfer flavoprotein => Reduced electron-transfer flavoprotein + (2E)-Hexenoyl-CoA; catalysed by Short/branched chain specific acyl-CoA dehydrogenase, mitochondrial (Acadsb), Short-chain specific acyl-CoA dehydrogenase, mitochondrial (Acads), Long-chain specific acyl-CoA dehydrogenase, mitochondrial (Acadl), Medium-chain specific acyl-CoA dehydrogenase, mitochondrial (Acadm); EC 1.3.8.8; in Mitochondrial Matrix
15. Acetyl-CoA + Hexanoyl-CoA <=> Coenzyme A + 3-Oxooctanoyl-CoA; catalysed by Acetyl-CoA acyltransferase (Acaa2); EC 2.3.1.16; in Mitochondrial Matrix
16. 3-Hydroxyoctanoyl-CoA + NAD <=> NADH + 3-Oxooctanoyl-CoA + Hydrogen Ion; catalysed by Trifunctional enzyme, mitochondrial (Hadha, Hadhb); in Mitochondrial Matrix
17. 3-Hydroxyoctanoyl-CoA <=> Water + (2E)-Octenoyl-CoA; catalysed by Enoyl-CoA hydratase, mitochondrial (Echs1); EC 4.2.1.17; in Mitochondrial Matrix
18. Acetyl-CoA + Octanoyl-CoA <=> Coenzyme A + 3-Oxodecanoyl-CoA; catalysed by Acetyl-CoA acyltransferase (Acaa2); EC 2.3.1.16; in Mitochondrial Matrix
19. NAD + 3-Hydroxydecanoyl-CoA <=> 3-Oxodecanoyl-CoA + NADH + Hydrogen Ion; catalysed by Trifunctional enzyme, mitochondrial (Hadha, Hadhb); in Mitochondrial Matrix
20. 3-Hydroxydecanoyl-CoA <=> (2E)-Decenoyl-CoA + Water; catalysed by Enoyl-CoA hydratase, mitochondrial (Echs1); EC 4.2.1.17; in Mitochondrial Matrix
21. Acetyl-CoA + Decanoyl-CoA => Coenzyme A + 3-Oxododecanoyl-CoA; catalysed by Acetyl-CoA acyltransferase (Acaa2); EC 2.3.1.16; in Mitochondrial Matrix
22. 3-Hydroxydodecanoyl-CoA + NAD <=> 3-Oxododecanoyl-CoA + NADH + Hydrogen Ion; catalysed by Trifunctional enzyme, mitochondrial (Hadha, Hadhb); in Mitochondrial Matrix
23. Lauroyl-CoA + Acetyl-CoA => 3-Oxotetradecanoyl-CoA + Coenzyme A; catalysed by Acetyl-CoA acyltransferase (Acaa2); EC 2.3.1.16; in Mitochondrial Matrix
24. 3-Hydroxytetradecanoyl-CoA + NAD <=> 3-Oxotetradecanoyl-CoA + NADH + Hydrogen Ion; catalysed by Trifunctional enzyme, mitochondrial (Hadha, Hadhb); in Mitochondrial Matrix
25. 3-Hydroxytetradecanoyl-CoA <=> Water + (2E)-Tetradecenoyl-CoA; catalysed by Enoyl-CoA hydratase, mitochondrial (Echs1); EC 4.2.1.17; in Mitochondrial Matrix
26. Coenzyme A + Palmitic acid + Adenosine triphosphate => Adenosine monophosphate + Palmityl-CoA + Pyrophosphate; catalysed by Long-chain-fatty-acid--CoA ligase ACSBG2 (Acsbg2); EC 6.2.1.3; in Mitochondrial Outer Membrane
27. electron-transfer flavoprotein [Mitochondrial Inner Membrane] + Palmityl-CoA [Mitochondrial Inner Membrane] => (2E)-Hexadecenoyl-CoA [Mitochondrial Matrix] + Reduced electron-transfer flavoprotein [Mitochondrial Matrix]; catalysed by Very long-chain specific acyl-CoA dehydrogenase, mitochondrial (Acadvl) in Mitochondrial Inner Membrane, Long-chain specific acyl-CoA dehydrogenase, mitochondrial (Acadl) in Mitochondrial Matrix, Medium-chain specific acyl-CoA dehydrogenase, mitochondrial (Acadm) in Mitochondrial Matrix; EC 1.3.8.9
28. L-Carnitine + Palmityl-CoA <=> L-Palmitoylcarnitine + Coenzyme A; catalysed by Carnitine O-palmitoyltransferase 1, brain isoform (Cpt1c), Carnitine O-palmitoyltransferase 1 (Cpt1a) in Mitochondrial Outer Membrane; EC 2.3.1.21; in Mitochondrial Inner Membrane
29. Transport: L-Palmitoylcarnitine [Cytoplasm] => L-Palmitoylcarnitine [Mitochondrial Matrix]
30. Acetyl-CoA + Tetradecanoyl-CoA <=> Coenzyme A + 3-Oxohexadecanoyl-CoA; catalysed by Acetyl-CoA acyltransferase (Acaa2); EC 2.3.1.16; in Mitochondrial Matrix
31. 3-Hydroxyhexadecanoyl-CoA + NAD <=> 3-Oxohexadecanoyl-CoA + NADH + Hydrogen Ion; catalysed by Trifunctional enzyme, mitochondrial (Hadha, Hadhb); in Mitochondrial Matrix
32. 3-Hydroxyhexadecanoyl-CoA <=> (2E)-Hexadecenoyl-CoA + Water; catalysed by Enoyl-CoA hydratase, mitochondrial (Echs1); EC 4.2.1.17; in Mitochondrial Matrix

## Linked pathways
Glycerolipid Metabolism (SMP0000039) via Palmitic acid; Fatty Acid Elongation in Mitochondria (SMP0000054) via Palmitic acid; Phospholipid Biosynthesis (SMP0000025) via Palmitic acid

## Proteins
Medium-chain specific acyl-CoA dehydrogenase, mitochondrial (Acadm, P08503); Long-chain specific acyl-CoA dehydrogenase, mitochondrial (Acadl, P15650); Acetyl-CoA acetyltransferase, mitochondrial (Acat1, P17764); Short-chain specific acyl-CoA dehydrogenase, mitochondrial (Acads, P15651); Short/branched chain specific acyl-CoA dehydrogenase, mitochondrial (Acadsb, P70584); Very long-chain specific acyl-CoA dehydrogenase, mitochondrial (Acadvl, P45953); Enoyl-CoA hydratase, mitochondrial (Echs1, P14604); Trifunctional enzyme subunit beta, mitochondrial (Hadhb, Q60587); Trifunctional enzyme subunit alpha, mitochondrial (Hadha, Q5BIZ5); Carnitine O-palmitoyltransferase 1, liver isoform (Cpt1a, Q6IMZ4); 3-ketoacyl-CoA thiolase, mitochondrial (Acaa2, P13437); Long-chain-fatty-acid--CoA ligase ACSBG2 (Acsbg2, A1L1K7); Carnitine O-palmitoyltransferase 1, brain isoform (Cpt1c, F1LN46)

## Metabolites
(2E)-Decenoyl-CoA; (2E)-Hexadecenoyl-CoA; (2E)-Hexenoyl-CoA; (2E)-Octenoyl-CoA; (2E)-Tetradecenoyl-CoA; 3-Hydroxybutyryl-CoA; 3-Hydroxydecanoyl-CoA; 3-Hydroxydodecanoyl-CoA; 3-Hydroxyhexadecanoyl-CoA; 3-Hydroxyhexanoyl-CoA; 3-Hydroxyoctanoyl-CoA; 3-Hydroxytetradecanoyl-CoA; 3-Oxodecanoyl-CoA; 3-Oxododecanoyl-CoA; 3-Oxohexadecanoyl-CoA; 3-Oxohexanoyl-CoA; 3-Oxooctanoyl-CoA; 3-Oxotetradecanoyl-CoA; Acetoacetyl-CoA; Acetyl-CoA; Adenosine monophosphate; Adenosine triphosphate; Butyryl-CoA; Carbon dioxide; Coenzyme A; Crotonoyl-CoA; Decanoyl-CoA; Glutaryl-CoA; Hexanoyl-CoA; Hydrogen Ion; L-Carnitine; L-Palmitoylcarnitine; Lauroyl-CoA; NAD; NADH; Octanoyl-CoA; Palmitic acid; Palmityl-CoA; Pyrophosphate; Reduced electron-transfer flavoprotein; Tetradecanoyl-CoA; Water; electron-transfer flavoprotein

Pathway: Medium Chain Acyl-CoA Dehydrogenase Deficiency (MCAD) (SMP0120826, PW122087)